Organism: Acidisphaera rubrifaciens HS-AP3. Proteins placed by automatic annotation (unreviewed entries).

Member: enoyl-[acyl-carrier-protein] reductase (NADH) (EC 1.3.1.9). Genes: Asru_0143_19 (A0A0D6P4L4), Asru_0118_05 (A0A0D6P5R7)
  a 2,3-saturated acyl-[ACP] + NAD(+) = a (2E)-enoyl-[ACP] + NADH + H(+) [RHEA:10240]
Member: beta-ketoacyl-[acyl-carrier-protein] synthase III (EC 2.3.1.180). Genes: fabH (Asru_0232_03, A0A0D6P5N7)
  malonyl-[ACP] + acetyl-CoA + H(+) = 3-oxobutanoyl-[ACP] + CO2 + CoA [RHEA:12080]
Member: beta-ketoacyl-[acyl-carrier-protein] synthase I (EC 2.3.1.41); beta-ketoacyl-[acyl-carrier-protein] synthase II (EC 2.3.1.179). Genes: Asru_1039_02 (A0A0D6PA36)
  a fatty acyl-[ACP] + malonyl-[ACP] + H(+) = a 3-oxoacyl-[ACP] + holo-[ACP] + CO2 [RHEA:22836]
  (9Z)-hexadecenoyl-[ACP] + malonyl-[ACP] + H(+) = 3-oxo-(11Z)-octadecenoyl-[ACP] + holo-[ACP] + CO2 [RHEA:55040]
Other members. Genes: Asru_0944_02 (A0A0D6PBA7), acpP (Asru_1039_03, A0A0D6PBF3)

Pathway: fatty acid biosynthesis (lipid metabolism) in Acidisphaera rubrifaciens HS-AP3.
